Organism: Tunturiibacter empetritectus. Proteins placed by automatic annotation (unreviewed entries).

Sub-pathway: 7,8-dihydroneopterin triphosphate from GTP
Step 1 of 1: GTP cyclohydrolase I (EC 3.5.4.16). Genes: folE (HDF08_001312, A0A852VG82)
  GTP + H2O = 7,8-dihydroneopterin 3'-triphosphate + formate + H(+) [RHEA:17473]

Pathway: 7,8-dihydroneopterin triphosphate biosynthesis (cofactor biosynthesis) in Tunturiibacter empetritectus.
